# Selenocompound metabolism - Acidilutibacter cellobiosedens
KEGG pathway spoa00450
Organism: Acidilutibacter cellobiosedens (Prokaryotes > Bacteria > other Bacillota > Acidilutibacter)
Projected from a reference pathway through KEGG orthologs, so not all of it need apply to this organism.
Class: Metabolism > Metabolism of other amino acids

Reactions
  L-Selenocysteine => L-Alanine + Hydrogen selenide. L-Selenocysteine + Reduced acceptor <=> Hydrogen selenide + L-Alanine + Acceptor (R03599, EC 4.4.1.16). Catalysed by cysteine desulfurase / selenocysteine lyase: EQM13_06355, EQM13_16545.
  Hydrogen selenide => Selenophosphoric acid. ATP + Hydrogen selenide + H2O <=> AMP + Selenophosphoric acid + Orthophosphate (R03595, EC 2.7.9.3). Catalysed by selenide, water dikinase: selD (EQM13_11630).
  L-Seryl-tRNA(Sec) + Selenophosphoric acid => L-Selenocysteinyl-tRNA(Sec). L-Seryl-tRNA(Sec) + Selenophosphoric acid <=> L-Selenocysteinyl-tRNA(Sec) + Orthophosphate (R08219, EC 2.9.1.1). Catalysed by L-seryl-tRNA(Ser) seleniumtransferase: EQM13_11625.
  L-Selenocystathionine => Selenohomocysteine. L-Selenocystathionine + H2O <=> Selenohomocysteine + Ammonia + Pyruvate (R04941, EC 4.4.1.13). Catalysed by cysteine-S-conjugate beta-lyase: EQM13_12420; cysteine-S-conjugate beta-lyase: EQM13_09480.
  L-Selenomethionine => Methaneselenol. L-Selenomethionine + H2O <=> Methaneselenol + Ammonia + 2-Oxobutanoate (R04770, EC 4.4.1.11). Catalysed by methionine-gamma-lyase: megL (EQM13_13255).
  L-Selenomethionine => Selenomethionyl-tRNA(Met). ATP + L-Selenomethionine + tRNA(Met) <=> AMP + Diphosphate + Selenomethionyl-tRNA(Met) (R04773, EC 6.1.1.10). Catalysed by methionyl-tRNA synthetase: metG (EQM13_02615), EQM13_15545.
  Selenite => Hydrogen selenide. Hydrogen selenide + 3 NADP+ + 3 H2O <=> Selenite + 3 NADPH + 5 H+ (R03596, EC 1.8.1.9). Catalysed by thioredoxin reductase (NADPH): trxB (EQM13_13075).
  Methylselenic acid => Methaneselenol. 2 NADPH + 2 H+ + Methylselenic acid <=> 2 NADP+ + 2 H2O + Methaneselenol (R09372, EC 1.8.1.9). Catalysed by thioredoxin reductase (NADPH): trxB.
